Tetrahydrofolate interconversion in Streptomyces chartreusis NRRL 3882

Class: One-carbon metabolism. Proteins placed by automatic annotation (unreviewed entries).

Member: glycine hydroxymethyltransferase (EC 2.1.2.1). Genes: glyA2_1 (SCNRRL3882_0697, A0A2N9B1N8), glyA_1 (SCNRRL3882_0851, A0A2N9B206), glyA2_2 (SCNRRL3882_2370, A0A2N9B6D3), glyA_2 (SCNRRL3882_2506, A0A2N9B6Q4), glyA_3 (SCNRRL3882_3041, A0A2N9B8C2)
  (6R)-5,10-methylene-5,6,7,8-tetrahydrofolate + glycine + H2O = (6S)-5,6,7,8-tetrahydrofolate + L-serine [RHEA:15481]
Member: methylenetetrahydrofolate reductase (NADH) (EC 1.5.1.54); methylenetetrahydrofolate reductase [NAD(P)H] (EC 1.5.1.20). Genes: metF (SCNRRL3882_5895, A0A2N9BGF3)
  (6S)-5-methyl-5,6,7,8-tetrahydrofolate + NAD(+) = (6R)-5,10-methylene-5,6,7,8-tetrahydrofolate + NADH + H(+) [RHEA:19821]
Member: methylenetetrahydrofolate dehydrogenase (NADP(+)) (EC 1.5.1.5); methenyltetrahydrofolate cyclohydrolase (EC 3.5.4.9). Genes: folD_1 (SCNRRL3882_0698, A0A2N9B1M1), folD_2 (SCNRRL3882_3067, A0A2N9B8E1)
  (6R)-5,10-methylene-5,6,7,8-tetrahydrofolate + NADP(+) = (6R)-5,10-methenyltetrahydrofolate + NADPH [RHEA:22812]
  (6R)-5,10-methenyltetrahydrofolate + H2O = (6R)-10-formyltetrahydrofolate + H(+) [RHEA:23700]
